A KEGG organism pathway
Organism: Citrobacter tructae (Prokaryotes > Bacteria > Enterobacteria > Citrobacter)
The steps and any description are KEGG's general ones. This genome's genes are matched to them by orthology.
Only part of this genome's gene assignments is listed here.

Reaction sequence 1:
(1) UDP-N-acetyl-alpha-D-glucosamine => UDP-3-O-(3-hydroxytetradecanoyl)-N-acetylglucosamine. (3R)-3-Hydroxytetradecanoyl-[acyl-carrier protein] + UDP-N-acetyl-alpha-D-glucosamine <=> Acyl-carrier protein + UDP-3-O-(3-hydroxytetradecanoyl)-N-acetylglucosamine (R04567, EC 2.3.1.129). Catalysed by UDP-N-acetylglucosamine acyltransferase: lpxA (E4Z61_12660).
(2) UDP-3-O-(3-hydroxytetradecanoyl)-N-acetylglucosamine => UDP-3-O-(3-hydroxytetradecanoyl)-D-glucosamine. UDP-3-O-(3-hydroxytetradecanoyl)-N-acetylglucosamine + H2O <=> UDP-3-O-(3-hydroxytetradecanoyl)-D-glucosamine + Acetate (R04587, EC 3.5.1.108). Catalysed by UDP-3-O-[3-hydroxymyristoyl] N-acetylglucosamine deacetylase: lpxC (E4Z61_13105).
(3) UDP-3-O-(3-hydroxytetradecanoyl)-D-glucosamine => UDP-2,3-bis(3-hydroxytetradecanoyl)glucosamine. UDP-3-O-(3-hydroxytetradecanoyl)-D-glucosamine + (3R)-3-Hydroxytetradecanoyl-[acyl-carrier protein] <=> UDP-2,3-bis(3-hydroxytetradecanoyl)glucosamine + Acyl-carrier protein (R04550, EC 2.3.1.191). Catalysed by UDP-3-O-[3-hydroxymyristoyl] glucosamine N-acyltransferase: lpxD (E4Z61_12670).
(4) UDP-2,3-bis(3-hydroxytetradecanoyl)glucosamine => Lipid X. UDP-2,3-bis(3-hydroxytetradecanoyl)glucosamine + H2O <=> UMP + Lipid X (R04549, EC 3.6.1.54). Catalysed by UDP-2,3-diacylglucosamine hydrolase: lpxH (E4Z61_10965).
(5) UDP-2,3-bis(3-hydroxytetradecanoyl)glucosamine + Lipid X => Lipid A disaccharide. UDP-2,3-bis(3-hydroxytetradecanoyl)glucosamine + Lipid X <=> UDP + Lipid A disaccharide (R04606, EC 2.4.1.182). Catalysed by lipid-A-disaccharide synthase: lpxB (E4Z61_12655).
(6) Lipid A disaccharide => 2,3,2'3'-Tetrakis(3-hydroxytetradecanoyl)-D-glucosaminyl-1,6-beta-D-glucosamine 1,4'-bisphosphate. ATP + Lipid A disaccharide <=> ADP + 2,3,2'3'-Tetrakis(3-hydroxytetradecanoyl)-D-glucosaminyl-1,6-beta-D-glucosamine 1,4'-bisphosphate (R04657, EC 2.7.1.130). Catalysed by tetraacyldisaccharide 4'-kinase: lpxK (E4Z61_09200).
(7) 2,3,2'3'-Tetrakis(3-hydroxytetradecanoyl)-D-glucosaminyl-1,6-beta-D-glucosamine 1,4'-bisphosphate => 3-Deoxy-D-manno-octulosonyl-lipid IV(A). 2,3,2'3'-Tetrakis(3-hydroxytetradecanoyl)-D-glucosaminyl-1,6-beta-D-glucosamine 1,4'-bisphosphate + CMP-3-deoxy-D-manno-octulosonate <=> 3-Deoxy-D-manno-octulosonyl-lipid IV(A) + CMP (R04658, EC 2.4.99.12). Catalysed by 3-deoxy-D-manno-octulosonic-acid transferase: E4Z61_17565.
(8) 3-Deoxy-D-manno-octulosonyl-lipid IV(A) => KDO2-lipid IVA. 3-Deoxy-D-manno-octulosonyl-lipid IV(A) + CMP-3-deoxy-D-manno-octulosonate <=> KDO2-lipid IVA + CMP (R05074, EC 2.4.99.13). Catalysed by 3-deoxy-D-manno-octulosonic-acid transferase: E4Z61_17565.
(9) KDO2-lipid IVA => Lauroyl-KDO2-lipid IV(A). Dodecanoyl-[acyl-carrier protein] + KDO2-lipid IVA <=> Lauroyl-KDO2-lipid IV(A) + Acyl-carrier protein (R05146, EC 2.3.1.241). Catalysed by Kdo2-lipid IVA lauroyltransferase/acyltransferase: lpxL (E4Z61_08470).
(10) Lauroyl-KDO2-lipid IV(A) => KDO2-lipid A. Tetradecanoyl-[acp] + Lauroyl-KDO2-lipid IV(A) <=> KDO2-lipid A + Acyl-carrier protein (R05075, EC 2.3.1.243). Catalysed by lauroyl-Kdo2-lipid IVA myristoyltransferase: msbB (E4Z61_07675).

Further reactions:
1-Dephospho-KDO2-lipid A => 1-PEtN-KDO2-lipid A. Phosphatidylethanolamine + 1-Dephospho-KDO2-lipid A <=> Diacylglycerol + 1-PEtN-KDO2-lipid A (R12202, EC 2.7.8.43). Catalysed by lipid A ethanolaminephosphotransferase: eptA (E4Z61_15035).
Undecaprenyl phosphate alpha-L-Ara4N + 2,3,2'3'-Tetrakis(3-hydroxytetradecanoyl)-D-glucosaminyl-1,6-beta-D-glucosamine 1,4'-bisphosphate => Lipid IIA. Undecaprenyl phosphate alpha-L-Ara4N + 2,3,2'3'-Tetrakis(3-hydroxytetradecanoyl)-D-glucosaminyl-1,6-beta-D-glucosamine 1,4'-bisphosphate <=> Lipid IIA + di-trans,poly-cis-Undecaprenyl phosphate (R09773, EC 2.4.2.43). Catalysed by 4-amino-4-deoxy-L-arabinose transferase: arnT (E4Z61_01445).
Lipid IIA => Lipid IIB. Palmitoylphosphatidylcholine + Lipid IIA <=> 2-Acyl-sn-glycero-3-phosphocholine + Lipid IIB (R12206, EC 2.3.1.251). Catalysed by lipid IVA palmitoyltransferase: pagp (E4Z61_10460).
2,3,2'3'-Tetrakis(3-hydroxytetradecanoyl)-D-glucosaminyl-1,6-beta-D-glucosamine 1,4'-bisphosphate => Lipid IVB. Palmitoylphosphatidylcholine + 2,3,2'3'-Tetrakis(3-hydroxytetradecanoyl)-D-glucosaminyl-1,6-beta-D-glucosamine 1,4'-bisphosphate <=> 2-Acyl-sn-glycero-3-phosphocholine + Lipid IVB (R12187, EC 2.3.1.251). Catalysed by lipid IVA palmitoyltransferase: pagp.
Undecaprenyl phosphate alpha-L-Ara4N + Lipid IVB => Lipid IIB. Undecaprenyl phosphate alpha-L-Ara4N + Lipid IVB <=> Lipid IIB + di-trans,poly-cis-Undecaprenyl phosphate (R12207, EC 2.4.2.43). Catalysed by 4-amino-4-deoxy-L-arabinose transferase: arnT.
Deacyl-lipid IVA => Deacyl-lipid IVB. Palmitoylphosphatidylcholine + Deacyl-lipid IVA <=> 2-Acyl-sn-glycero-3-phosphocholine + Deacyl-lipid IVB (R12200, EC 2.3.1.251). Catalysed by lipid IVA palmitoyltransferase: pagp.
KDO2-lipid IVA => (9Z)-Hexadec-9-enoyl-KDO2-lipid IV(A). Hexadecenoyl-[acyl-carrier protein] + KDO2-lipid IVA <=> (9Z)-Hexadec-9-enoyl-KDO2-lipid IV(A) + Acyl-carrier protein (R10906, EC 2.3.1.242). Catalysed by KDO2-lipid IV(A) palmitoleoyltransferase: lpxP (E4Z61_00660).
(9Z)-Hexadec-9-enoyl-KDO2-lipid IV(A) => Palmitoleoyl-myristoyl-KDO2-lipid A. Tetradecanoyl-[acp] + (9Z)-Hexadec-9-enoyl-KDO2-lipid IV(A) <=> Palmitoleoyl-myristoyl-KDO2-lipid A + Acyl-carrier protein (R12197, EC 2.3.1.243). Catalysed by lauroyl-Kdo2-lipid IVA myristoyltransferase: msbB.
Undecaprenyl phosphate alpha-L-Ara4N + KDO2-lipid A => alpha-Kdo-(2->4)-alpha-Kdo-(2->6)-[4-P-L-Ara4N]-lipid A. KDO2-lipid A + Undecaprenyl phosphate alpha-L-Ara4N <=> alpha-Kdo-(2->4)-alpha-Kdo-(2->6)-[4-P-L-Ara4N]-lipid A + di-trans,poly-cis-Undecaprenyl phosphate (R09781, EC 2.4.2.43). Catalysed by 4-amino-4-deoxy-L-arabinose transferase: arnT.
KDO2-lipid A => KDO2-lipid A 1-diphosphate. di-trans,poly-cis-Undecaprenyl diphosphate + KDO2-lipid A <=> di-trans,poly-cis-Undecaprenyl phosphate + KDO2-lipid A 1-diphosphate (R11186, EC 2.7.4.29). Catalysed by Kdo2-lipid A phosphotransferase: E4Z61_01825.
KDO2-lipid A => PEtN-KDO2-lipid A. Phosphatidylethanolamine + KDO2-lipid A <=> 1,2-Diacyl-sn-glycerol + PEtN-KDO2-lipid A (R11204, EC 2.7.8.42). Catalysed by KDO II ethanolaminephosphotransferase: eptB (E4Z61_17995).
KDO2-lipid A => KDO2-lipid A 1-(2-aminoethyl diphosphate). Phosphatidylethanolamine + KDO2-lipid A <=> Diacylglycerol + KDO2-lipid A 1-(2-aminoethyl diphosphate) (R11555, EC 2.7.8.43). Catalysed by lipid A ethanolaminephosphotransferase: eptA.
KDO2-lipid A 1-(2-aminoethyl diphosphate) => KDO2-lipid A 1,4'-bis(2-aminoethyl diphosphate). Phosphatidylethanolamine + KDO2-lipid A 1-(2-aminoethyl diphosphate) <=> Diacylglycerol + KDO2-lipid A 1,4'-bis(2-aminoethyl diphosphate) (R11557, EC 2.7.8.43). Catalysed by lipid A ethanolaminephosphotransferase: eptA.
KDO2-lipid A => C16-KDO2-lipid A. Palmitoylphosphatidylcholine + KDO2-lipid A <=> 2-Acyl-sn-glycero-3-phosphocholine + C16-KDO2-lipid A (R12211, EC 2.3.1.251). Catalysed by lipid IVA palmitoyltransferase: pagp.
Octadecanoyl-[acyl-carrier protein] + H. pylori KDO2-lipid IVA <=> Stearoyl-KDO2-lipid IVA + Acyl-carrier protein (R12193, EC 2.3.1.-). Catalysed by Kdo2-lipid IVA lauroyltransferase/acyltransferase: lpxL.
3-Deoxy-D-manno-octulosonyl-lipid IV(A) + CMP-3-deoxy-D-manno-octulosonate <=> Di[3-deoxy-D-manno-octulosonyl]-lipid IV(A) + CMP (R06285, EC 2.4.99.13). Catalysed by 3-deoxy-D-manno-octulosonic-acid transferase: E4Z61_17565.

Other genes on the map:
rfaC (E4Z61_17610): lipopolysaccharide heptosyltransferase RfaC [K02841; EC 2.4.99.23]
rfaF (E4Z61_17615): ADP-heptose--LPS heptosyltransferase RfaF [K02843; EC 2.4.99.24]
E4Z61_17605: O-antigen ligase family protein [K02847; EC 2.4.99.26]
rfaP (E4Z61_17575): lipopolysaccharide core heptose(I) kinase RfaP [K02848; EC 2.7.1.235]
rfaQ (E4Z61_17595): lipopolysaccharide core heptosyltransferase RfaQ [K02849; EC 2.4.99.25]
cptA (E4Z61_15935): heptose-I-phosphate ethanolaminephosphotransferase [K19353; EC 2.7.8.-]
E4Z61_17635: glycosyltransferase [K19354; EC 2.4.1.-]

This pathway is Lipopolysaccharide biosynthesis - Citrobacter tructae.
KEGG pathway citz00540
Class: Metabolism > Glycan biosynthesis and metabolism

Lipopolysaccharide (LPS) is the major component of the outer membrane of Gram-negative bacteria consisting of three domains: a hydrophobic anchor called lipid A, a non-repeating core oligosaccharide (OS) and a repetitive glycan polymer called O-antigen or O-polysaccharide (O-PS). The enzymes for the biosynthesis of lipid A are well conserved among Gram-negative bacterial species. The core OS connecting lipid A with O-antigen is divided into inner and outer parts. Five core types, K-12 and R1-R4, are identified in Escherichia coli, with the common inner part composed of Kdo (ketodeoxyoctulosonic acid) and Hep (heptose) residues and the outer part made of various sugar residues. O-antigen is the most variable part used for serotyping of pathogenic Escherichia coli, where about 170 types are known. All three domains are involved in toxicity, pathogenicity, antimicrobial resistance and other activities.

Modules complete in this genome:
KDO2-lipid A biosynthesis, Raetz pathway, LpxL-LpxM type (M00060)
